Organism: Clavibacter zhangzhiyongii. Proteins placed by automatic annotation (unreviewed entries).

Sub-pathway: nicotinate D-ribonucleotide from nicotinate
Step 1 of 1: nicotinate phosphoribosyltransferase (EC 6.3.4.21). Genes: H9X71_06105 (A0A7L7Z5E4)
  5-phospho-alpha-D-ribose 1-diphosphate + nicotinate + ATP + H2O = nicotinate beta-D-ribonucleotide + ADP + phosphate + diphosphate [RHEA:36163]

Sub-pathway: deamido-NAD(+) from nicotinate D-ribonucleotide
Step 1 of 1: nicotinate-nucleotide adenylyltransferase (EC 2.7.7.18). Genes: nadD (H9X71_07145, A0A7L7Z5X9)
  nicotinate beta-D-ribonucleotide + ATP + H(+) = deamido-NAD(+) + diphosphate [RHEA:22860]

Sub-pathway: NAD(+) from deamido-NAD(+) (ammonia route)
Step 1 of 1: NAD(+) synthase (EC 6.3.1.5). Genes: nadE (H9X71_06880, A0A7L7Z5T4)
  deamido-NAD(+) + NH4(+) + ATP = AMP + diphosphate + NAD(+) + H(+) [RHEA:21188]

Sub-pathway: quinolinate from L-kynurenine
Step 2 of 3: kynureninase (EC 3.7.1.3). Genes: H9X71_02125 (A0A7L7Z3B0)
  L-kynurenine + H2O = anthranilate + L-alanine + H(+) [RHEA:16813]
  3-hydroxy-L-kynurenine + H2O = 3-hydroxyanthranilate + L-alanine + H(+) [RHEA:25143]

Pathway: NAD(+) biosynthesis (cofactor biosynthesis) in Clavibacter zhangzhiyongii.
